A KEGG organism pathway
Organism: Brevibacterium luteolum (Prokaryotes > Bacteria > Actinomycetota > Brevibacterium)
The steps and any description are KEGG's general ones. This genome's genes are matched to them by orthology.

## Reaction sequence 1
Step 1: Pyruvate + Thiamin diphosphate => 2-(alpha-Hydroxyethyl)thiamine diphosphate. Pyruvate + Thiamin diphosphate <=> 2-(alpha-Hydroxyethyl)thiamine diphosphate + CO2 (R00014, EC 1.2.4.1). Catalysed by pyruvate dehydrogenase E1 component: aceE (EW640_04080), EW640_10980.
Step 2: 2-(alpha-Hydroxyethyl)thiamine diphosphate + Enzyme N6-(lipoyl)lysine <=> [Dihydrolipoyllysine-residue acetyltransferase] S-acetyldihydrolipoyllysine + Thiamin diphosphate (R03270, EC 1.2.4.1). Catalysed by pyruvate dehydrogenase E1 component: aceE, EW640_10980.
Step 3: [Dihydrolipoyllysine-residue acetyltransferase] S-acetyldihydrolipoyllysine <=> Acetyl-CoA + Enzyme N6-(dihydrolipoyl)lysine. Acetyl-CoA + Enzyme N6-(dihydrolipoyl)lysine <=> CoA + [Dihydrolipoyllysine-residue acetyltransferase] S-acetyldihydrolipoyllysine (R02569, EC 2.3.1.12). Catalysed by pyruvate dehydrogenase E2 component (dihydrolipoyllysine-residue acetyltransferase): sucB (EW640_03735).
- Alternative to steps 1-3: Pyruvate => Acetyl-CoA. Pyruvate + CoA + NAD+ <=> Acetyl-CoA + CO2 + NADH + H+ (R00209, EC 1.2.1.104). Catalysed by pyruvate dehydrogenase E1 component: aceE, EW640_10980; dihydrolipoyl dehydrogenase: lpdA (EW640_03730); pyruvate dehydrogenase E2 component (dihydrolipoyllysine-residue acetyltransferase): sucB.
Step 4: Enzyme N6-(dihydrolipoyl)lysine <=> Enzyme N6-(lipoyl)lysine. Enzyme N6-(dihydrolipoyl)lysine + NAD+ <=> Enzyme N6-(lipoyl)lysine + NADH + H+ (R07618, EC 1.8.1.4). Catalysed by dihydrolipoyl dehydrogenase: lpdA.

## Further reactions
- Acetyl-CoA <=> Acetyl phosphate. Acetyl-CoA + Orthophosphate <=> CoA + Acetyl phosphate (R00230, EC 2.3.1.8). Catalysed by phosphate acetyltransferase: EW640_09210.
- Oxaloacetate <=> (S)-Malate. (S)-Malate + NAD+ <=> Oxaloacetate + NADH + H+ (R00342, EC 1.1.1.37). Catalysed by malate dehydrogenase: EW640_02210.
- Phosphoenolpyruvate => Pyruvate. ATP + Pyruvate <=> ADP + Phosphoenolpyruvate (R00200, EC 2.7.1.40). Catalysed by pyruvate kinase: pyk (EW640_02860).
- Acetate <=> Acetyl adenylate. ATP + Acetate <=> Diphosphate + Acetyl adenylate (R00316, EC 6.2.1.1). Catalysed by acetyl-CoA synthetase: EW640_10340, acs (EW640_13415).
- Acetyl adenylate <=> Acetyl-CoA. Acetyl adenylate + CoA <=> AMP + Acetyl-CoA (R00236, EC 6.2.1.1). Catalysed by acetyl-CoA synthetase: EW640_10340, acs.
- Acetyl-CoA => Acetoacetyl-CoA. 2 Acetyl-CoA <=> CoA + Acetoacetyl-CoA (R00238, EC 2.3.1.9). Catalysed by acetyl-CoA C-acetyltransferase: EW640_03325, EW640_04680, EW640_09160.
- Acetyl-CoA => (S)-Malate. (S)-Malate + CoA <=> Acetyl-CoA + H2O + Glyoxylate (R00472, EC 2.3.3.9). Catalysed by malate synthase: EW640_08970, aceB (EW640_12175).
- (S)-Malate <=> Pyruvate. (S)-Malate + NAD+ <=> Pyruvate + CO2 + NADH + H+ (R00214, EC 1.1.1.38). Catalysed by malate dehydrogenase (oxaloacetate-decarboxylating): EW640_09265.
- Pyruvate => Oxaloacetate. ATP + Pyruvate + HCO3- <=> ADP + Orthophosphate + Oxaloacetate (R00344, EC 6.4.1.1). Catalysed by pyruvate carboxylase: EW640_03610.
- Pyruvate => Acetate. Pyruvate + Ubiquinone + H2O <=> Acetate + Ubiquinol + CO2 (R03145, EC 1.2.5.1). Catalysed by pyruvate dehydrogenase (quinone): EW640_09450.
- Acetate <=> Acetyl-CoA. Succinyl-CoA + Acetate <=> Acetyl-CoA + Succinate (R10343, EC 2.8.3.18). Catalysed by succinyl-CoA:acetate CoA-transferase: EW640_12425.
- Acetyl-CoA => Malonyl-CoA. ATP + Acetyl-CoA + HCO3- <=> ADP + Orthophosphate + Malonyl-CoA (R00742, EC 6.4.1.2). Catalysed by acetyl-CoA/propionyl-CoA/long-chain acyl-CoA carboxylase, biotin carboxylase, biotin carboxyl carrier protein: EW640_05710, EW640_08455.
- Acetyl-CoA => alpha-Isopropylmalate. alpha-Isopropylmalate + CoA <=> Acetyl-CoA + 3-Methyl-2-oxobutanoic acid + H2O (R01213, EC 2.3.3.13). Catalysed by 2-isopropylmalate synthase: leuA (EW640_02230).
- Phosphoenolpyruvate => Pyruvate. Nucleoside triphosphate + Pyruvate <=> NDP + Phosphoenolpyruvate (R02320, EC 2.7.1.40). Catalysed by pyruvate kinase: pyk.
- Oxaloacetate <=> Phosphoenolpyruvate. GTP + Oxaloacetate <=> GDP + Phosphoenolpyruvate + CO2 (R00431, EC 4.1.1.32). Catalysed by phosphoenolpyruvate carboxykinase (GTP): EW640_12935.
- Oxaloacetate <=> Phosphoenolpyruvate. ITP + Oxaloacetate <=> IDP + Phosphoenolpyruvate + CO2 (R00726, EC 4.1.1.32). Catalysed by phosphoenolpyruvate carboxykinase (GTP): EW640_12935.
- (S)-Malate <=> Fumarate. (S)-Malate <=> Fumarate + H2O (R01082, EC 4.2.1.2). Catalysed by fumarate hydratase, class II: EW640_05640.
- (S)-Malate <=> Oxaloacetate. (S)-Malate + FAD <=> Oxaloacetate + FADH2 (R01257, EC 1.1.5.4). Catalysed by malate dehydrogenase (quinone): EW640_12985.
- (S)-Lactate => Pyruvate. (S)-Lactate + 2 Ferricytochrome c <=> Pyruvate + 2 Ferrocytochrome c + 2 H+ (R00196, EC 1.1.2.3). Catalysed by L-lactate dehydrogenase (cytochrome): EW640_09520.
- Acetaldehyde <=> Acetate. Acetaldehyde + NAD+ + H2O <=> Acetate + NADH + H+ (R00710, EC 1.2.1.3). Catalysed by aldehyde dehydrogenase (NAD+): EW640_07865, EW640_08635.
- Acetaldehyde <=> Acetate. Acetaldehyde + NADP+ + H2O <=> Acetate + NADPH + H+ (R00711, EC 1.2.1.-). Catalysed by aldehyde dehydrogenase: EW640_13135.
- Ethanol <=> Acetaldehyde. Ethanol + NAD+ <=> Acetaldehyde + NADH + H+ (R00754, EC 1.1.1.1). Catalysed by alcohol dehydrogenase, propanol-preferring: adhP (EW640_07915).
- (R)-S-Lactoylglutathione => (R)-Lactate. (R)-S-Lactoylglutathione + H2O <=> Glutathione + (R)-Lactate (R01736, EC 3.1.2.6). Catalysed by hydroxyacylglutathione hydrolase: EW640_02600.

## Compounds on the reference map, across all species
Pyruvate; Acetyl-CoA; Acetate; Oxaloacetate; Succinate; Formate; Thiamin diphosphate; Phosphoenolpyruvate; Malonyl-CoA; Acetaldehyde; Fumarate; (S)-Malate; (S)-Lactate; Acetyl phosphate; (R)-Lactate; Acetoacetyl-CoA; (S)-Lactaldehyde; Ethanol; Methylglyoxal; (R)-Lactaldehyde; (R)-2-Hydroxybutane-1,2,4-tricarboxylate; (R)-2-Ethylmalate; alpha-Isopropylmalate; Acetylenedicarboxylate; (R)-S-Lactoylglutathione; 2-Hydroxyethylenedicarboxylate; 2-(alpha-Hydroxyethyl)thiamine diphosphate; Acetyl adenylate; 2-Propylmalate; Enzyme N6-(lipoyl)lysine; Enzyme N6-(dihydrolipoyl)lysine; [Dihydrolipoyllysine-residue acetyltransferase] S-acetyldihydrolipoyllysine

The pathway described above: Pyruvate metabolism - Brevibacterium luteolum
KEGG pathway blut00620
Class: Metabolism > Carbohydrate metabolism

## Modules complete in this genome
- Pyruvate oxidation, pyruvate => acetyl-CoA (M00307)

## Related pathways
- Glycolysis / Gluconeogenesis; Citrate cycle (TCA cycle); Fatty acid biosynthesis; Alanine, aspartate and glutamate metabolism; Glycine, serine and threonine metabolism; Valine, leucine and isoleucine biosynthesis; Lysine biosynthesis; Glyoxylate and dicarboxylate metabolism; Propanoate metabolism; Butanoate metabolism; Nicotinate and nicotinamide metabolism
